L-proline biosynthesis in Zestomonas carbonaria

Class: Amino-acid biosynthesis. Proteins placed by automatic annotation (unreviewed entries).

Sub-pathway: L-glutamate 5-semialdehyde from L-glutamate
Step 1 of 2: glutamate 5-kinase (EC 2.7.2.11). Genes: proB (PSEWESI4_01216, A0A7U7ELS1)
  L-glutamate + ATP = L-glutamyl 5-phosphate + ADP [RHEA:14877]
Step 2 of 2: glutamate-5-semialdehyde dehydrogenase (EC 1.2.1.41). Genes: proA (PSEWESI4_01909, A0A7U7I8X7)
  L-glutamate 5-semialdehyde + phosphate + NADP(+) = L-glutamyl 5-phosphate + NADPH + H(+) [RHEA:19541]

Sub-pathway: L-proline from L-glutamate 5-semialdehyde
Step 1 of 1: pyrroline-5-carboxylate reductase (EC 1.5.1.2). Genes: proC (PSEWESI4_00275, A0A7U7I7E1)
  L-proline + NAD(+) = (S)-1-pyrroline-5-carboxylate + NADH + 2 H(+) [RHEA:14105]
  L-proline + NADP(+) = (S)-1-pyrroline-5-carboxylate + NADPH + 2 H(+) [RHEA:14109]
